One subsystem of Mouse-GEM, a genome-scale metabolic model of Mus musculus, version 2.1.0: 437 reactions and 72 genes (part 2 of 3).

158. Fatty Acid Beta Oxidation (C20:4->C18:4), Mitochondrial
   arachidonoyl-CoA + CoA + FAD + H2O + NAD+ -> acetyl-CoA + FADH2 + H+ + NADH + 3,6,9,12-octadecatetraenoyl-CoA  (mitochondria)
   Genes: Acadvl and Hadha and Hadhb
   Evidence: PMID 20195903, 20490924, 17143551

159. Isomerization of (C18:4), Mitochondrial, EC 5.3.3.8
   3,6,9,12-octadecatetraenoyl-CoA -> 2,6,9,12-octadecatetraenoyl-CoA  (mitochondria)
   Genes: Eci1
   Evidence: PMID 15351645

160. Fatty Acid Beta Oxidation (C18:4->C16:3), Mitochondrial
   CoA + H2O + NAD+ + 2,6,9,12-octadecatetraenoyl-CoA -> (4Z,7Z,10Z)-hexadecatrienoyl-CoA + acetyl-CoA + H+ + NADH  (mitochondria)
   Genes: Hadha and Hadhb
   Evidence: PMID 20195903, 20490924, 17143551

161. Beta Oxidation of Long Chain Fatty Acid, EC 4.2.1.74
   (4Z,7Z,10Z,13Z,16Z,19Z)-docosahexaenoyl-CoA + CoA + H2O + NAD+ -> (5Z,8Z,11Z,14Z,17Z)-eicosapentaenoyl-CoA + acetyl-CoA + H+ + NADH  (mitochondria)
   Genes: (Acadl and Eci1 and Ech1 and Decr1 and Hadha and Hadhb) or (Acadl and Eci2 and Ech1 and Decr1 and Hadha and Hadhb) or (Acad9 and Eci1 and Ech1 and Decr1 and Hadha and Hadhb) or (Acad9 and Eci2 and Ech1 and Decr1 and Hadha and Hadhb)
   Evidence: PMID 2565344, 3035565

162. Beta Oxidation of Fatty Acid, EC 4.2.1.74
   (5Z,8Z,11Z,14Z,17Z)-eicosapentaenoyl-CoA + CoA + H2O + NAD+ -> (6Z,9Z,12Z,15Z)-octadecatetraenoyl-CoA + acetyl-CoA + H+ + NADH  (mitochondria)
   Genes: Acadm or Acads

163. Fatty Acid Beta Oxidation (C20:5->C18:5), Mitochondrial
   (5Z,8Z,11Z,14Z,17Z)-eicosapentaenoyl-CoA + CoA + FAD + H2O + NAD+ -> acetyl-CoA + FADH2 + H+ + NADH + 3,6,9,12,15-octadecapentenoyl-CoA  (mitochondria)
   Genes: Acadvl and Hadha and Hadhb
   Evidence: PMID 20195903, 20490924, 17143551

164. Isomerization (C18:5), Mitochondrial, EC 5.3.3.8
   3,6,9,12,15-octadecapentenoyl-CoA -> 2,6,9,12,15-octadecapentenoyl-CoA  (mitochondria)
   Genes: Eci1
   Evidence: PMID 15351645

165. Fatty Acid Beta Oxidation (C18:5->C16:4), Mitochondrial
   CoA + H2O + NAD+ + 2,6,9,12,15-octadecapentenoyl-CoA -> acetyl-CoA + H+ + NADH + 4,7,10,13-hexadecatetraenoyl-CoA  (mitochondria)
   Genes: Acadvl and Hadha and Hadhb
   Evidence: PMID 20195903, 20490924, 17143551

166. acyl-CoA thioesterase, EC 3.1.2.2
   (5Z,8Z,11Z,14Z,17Z)-eicosapentaenoyl-CoA + H2O -> CoA + H+ + 5,8,11,14,17-eicosapentenoic acid  (mitochondria)
   Genes: Acot7 or Acot8 or Acot13 or Acot2
   Evidence: PMID 11755680

167. Beta Oxidation of Long Chain Fatty Acid, EC 4.2.1.74
   (15Z)-tetracosenoyl-CoA + 3 CoA + 3 FAD + 3 H2O + 3 NAD+ -> 3 acetyl-CoA + 3 FADH2 + 3 H+ + 3 NADH + oleoyl-CoA  (peroxisome)
   Genes: ((Acaa1a or Acaa1b) and Hsd17b4 and Acox1) or ((Acaa1a or Acaa1b) and Ehhadh and Acox1)

168. Beta Oxidation of Long Chain Fatty Acid, EC 4.2.1.74
   (9Z,12Z,15Z,18Z)-tetracosatetraenoyl-CoA + CoA + FAD + H2O + NAD+ -> (7Z,10Z,13Z,16Z)-docosatetraenoyl-CoA + acetyl-CoA + FADH2 + H+ + NADH  (peroxisome)
   Genes: ((Acaa1a or Acaa1b) and Hsd17b4 and Acox1) or ((Acaa1a or Acaa1b) and Ehhadh and Acox1)

169. Beta Oxidation of Long Chain Fatty Acid, EC 4.2.1.74
   (9Z,12Z,15Z,18Z,21Z)-tetracosapentaenoyl-CoA + CoA + FAD + H2O + NAD+ -> (7Z,10Z,13Z,16Z,19Z)-docosapentaenoyl-CoA + acetyl-CoA + FADH2 + H+ + NADH  (peroxisome)
   Genes: ((Acaa1a or Acaa1b) and Hsd17b4 and Acox1) or ((Acaa1a or Acaa1b) and Ehhadh and Acox1)

170. Beta Oxidation of Long Chain Fatty Acid, EC 4.2.1.74
   (6Z,9Z,12Z,15Z,18Z)-tetracosapentaenoyl-CoA + CoA + FAD + H2O + NAD+ -> (4Z,7Z,10Z,13Z,16Z)-docosapentaenoyl-CoA + acetyl-CoA + FADH2 + H+ + NADH  (peroxisome)
   Genes: ((Acaa1a or Acaa1b) and Hsd17b4 and Acox1) or ((Acaa1a or Acaa1b) and Ehhadh and Acox1)

171. Beta Oxidation of Long Chain Fatty Acid, EC 4.2.1.74
   (4Z,7Z,10Z,13Z,16Z)-docosapentaenoyl-CoA + CoA + FAD + H2O + NAD+ -> (5Z,8Z,11Z,14Z,17Z)-eicosapentaenoyl-CoA + acetyl-CoA + FADH2 + H+ + NADH  (peroxisome)
   Genes: ((Acaa1a or Acaa1b) and Hsd17b4 and Acox1) or ((Acaa1a or Acaa1b) and Ehhadh and Acox1)

172. Beta Oxidation of Long Chain Fatty Acid, EC 4.2.1.74
   (5Z,8Z,11Z,14Z,17Z)-eicosapentaenoyl-CoA + CoA + H2O + NAD+ -> (6Z,9Z,12Z,15Z)-octadecatetraenoyl-CoA + acetyl-CoA + H+ + NADH  (peroxisome)
   Genes: ((Acaa1a or Acaa1b) and Ehhadh and Acox1) or ((Acaa1a or Acaa1b) and Hsd17b4 and Acox1)

173. Beta Oxidation of Long Chain Fatty Acid, EC 4.2.1.74
   (6Z,9Z,12Z,15Z)-octadecatetraenoyl-CoA + 5 CoA + FAD + 5 H2O + 5 NAD+ -> 5 acetyl-CoA + FADH2 + 5 H+ + 5 NADH + octanoyl-CoA  (peroxisome)
   Genes: ((Acaa1a or Acaa1b) and Hsd17b4 and Acox1) or ((Acaa1a or Acaa1b) and Ehhadh and Acox1)

174. Fatty Acid Beta Oxidation (C18:4->C16:4), Peroxisomal
   (6Z,9Z,12Z,15Z)-octadecatetraenoyl-CoA + CoA + FAD + H2O + NAD+ -> acetyl-CoA + FADH2 + H+ + NADH + 4,7,10,13-hexadecatetraenoyl-CoA  (peroxisome)
   Genes: (Acaa1a or Acaa1b) and Ehhadh and Hsd17b4 and Acox1
   Evidence: PMID 20558530

175. Fatty Acid Beta Oxidation (C16:4->C16:5), Peroxisomal, EC 1.3.3.6
   FAD + 4,7,10,13-hexadecatetraenoyl-CoA -> FADH2 + 2,4,7,10,13-hexadecapentaenoyl-CoA  (peroxisome)
   Genes: Acox1
   Evidence: PMID 18536048, 17458872

176. Fatty Acid Beta Oxidation (C16:5->C16:4), Peroxisomal, EC 1.3.1.124
   H+ + NADPH + 2,4,7,10,13-hexadecapentaenoyl-CoA -> NADP+ + 3,7,10,13-hexadecatetraenoyl-CoA  (peroxisome)
   Genes: Decr2
   Evidence: PMID 11514237

177. Isomerization (C16:4), Peroxisomal
   3,7,10,13-hexadecatetraenoyl-CoA -> 2,7,10,13-hexadecatetraenoyl-CoA  (peroxisome)
   Genes: Ehhadh or Eci2
   Evidence: PMID 1495956, 2303409, 10419495, 3582650

178. Fatty Acid Beta Oxidation (C16:4->C14:3), Peroxisomal
   CoA + H2O + NAD+ + 2,7,10,13-hexadecatetraenoyl-CoA -> acetyl-CoA + H+ + NADH + 5,8,11-tetradecatrienoyl-CoA  (peroxisome)
   Genes: (Acaa1a or Acaa1b) and Ehhadh and Hsd17b4
   Evidence: PMID 7876265, 20558530

179. Fatty Acid Beta Oxidation (C14:3->C12:3), Peroxisomal
   CoA + FAD + H2O + NAD+ + 5,8,11-tetradecatrienoyl-CoA -> acetyl-CoA + FADH2 + H+ + NADH + 3,6,9-dodecatrienoyl-CoA  (peroxisome)
   Genes: (Acaa1a or Acaa1b) and Ehhadh and Hsd17b4 and Acox1
   Evidence: PMID 20558530

180. Isomerization (C12:3), Peroxisomal
   3,6,9-dodecatrienoyl-CoA -> 2,6,9-dodecatrienoyl-CoA  (peroxisome)
   Genes: Ehhadh or Eci2
   Evidence: PMID 1495956, 2303409, 10419495, 3582650

181. Fatty Acid Beta Oxidation (C12:3->C10:2), Peroxisomal
   CoA + H2O + NAD+ + 2,6,9-dodecatrienoyl-CoA -> acetyl-CoA + H+ + NADH + 4,7-decadienoyl-CoA  (peroxisome)
   Genes: (Acaa1a or Acaa1b) and Ehhadh and Hsd17b4
   Evidence: PMID 20558530, 20064629

182. Fatty Acid Beta Oxidation (C10:2->C10:3), Peroxisomal, EC 1.3.3.6
   FAD + 4,7-decadienoyl-CoA -> FADH2 + 2,4,7-decatrienoyl-CoA  (peroxisome)
   Genes: Acox1
   Evidence: PMID 18536048, 17458872

183. Fatty Acid Beta Oxidation (C10:3->C10:2), Peroxisomal, EC 1.3.1.124
   H+ + NADPH + 2,4,7-decatrienoyl-CoA -> NADP+ + 3,7-decadienoyl-CoA  (peroxisome)
   Genes: Decr2
   Evidence: PMID 11514237

184. Isomerization (C10:2), Peroxisomal
   3,7-decadienoyl-CoA -> 2,7-decadienoyl-CoA  (peroxisome)
   Genes: Ehhadh or Eci2
   Evidence: PMID 1495956, 2303409, 10419495, 3582650

185. Fatty Acid Beta Oxidation (C10:2->C8:1), Peroxisomal
   CoA + H2O + NAD+ + 2,7-decadienoyl-CoA -> acetyl-CoA + H+ + NADH + 5-octenoyl-CoA  (peroxisome)
   Genes: (Acaa1a or Acaa1b) and Ehhadh and Hsd17b4
   Evidence: PMID 20558530

186. Fatty Acid Beta Oxidation (C8:1->C6:1), Peroxisomal
   CoA + FAD + H2O + NAD+ + 5-octenoyl-CoA -> acetyl-CoA + FADH2 + H+ + NADH + 3-hexenoyl-CoA  (peroxisome)
   Genes: (Acaa1a or Acaa1b) and Ehhadh and Hsd17b4 and Acox1
   Evidence: PMID 20558530

187. Isomerization (C6:1), Peroxisomal
   3-hexenoyl-CoA -> (2E)-hexenoyl-CoA  (peroxisome)
   Genes: Ehhadh or Eci2
   Evidence: PMID 1495956, 2303409, 10419495, 3582650

188. Fatty Acid Beta Oxidation (C6:1->C4:0), Peroxisomal
   (2E)-hexenoyl-CoA + CoA + H2O + NAD+ -> acetyl-CoA + butyryl-CoA + H+ + NADH  (peroxisome)
   Genes: (Acaa1a or Acaa1b) and Ehhadh and Hsd17b4
   Evidence: PMID 20064629

189. Fatty Acid Beta Oxidation (C22:5->C22:6), Peroxisomal, EC 1.3.3.6
   (4Z,7Z,10Z,13Z,16Z)-docosapentaenoyl-CoA + FAD -> FADH2 + 2,4,7,10,13,16-docosahexenoyl-CoA  (peroxisome)
   Genes: Acox1
   Evidence: PMID 18536048, 17458872

190. Fatty Acid Beta Oxidation (C22:6->C22:5), Peroxisomal, EC 1.3.1.124
   H+ + NADPH + 2,4,7,10,13,16-docosahexenoyl-CoA -> NADP+ + 3,7,10,13,16-docosapentenoyl-CoA  (peroxisome)
   Genes: Decr2
   Evidence: PMID 11514237

191. Isomerization (C22:5), Peroxisomal
   3,7,10,13,16-docosapentenoyl-CoA -> (2E,7Z,10Z,13Z,16Z)-docosapentaenoyl-CoA  (peroxisome)
   Genes: Ehhadh or Eci2
   Evidence: PMID 1495956, 2303409, 10419495, 3582650

192. Fatty Acid Beta Oxidation (C22:5->C20:4), Peroxisomal
   (2E,7Z,10Z,13Z,16Z)-docosapentaenoyl-CoA + CoA + H2O + NAD+ -> acetyl-CoA + arachidonoyl-CoA + H+ + NADH  (peroxisome)
   Genes: (Acaa1a or Acaa1b) and Ehhadh and Hsd17b4
   Evidence: PMID 20064629

193. Beta Oxidation of Long Chain Fatty Acid, EC 4.2.1.74
   (6Z,9Z,12Z,15Z,18Z,21Z)-tetracosahexaenoyl-CoA + CoA + FAD + H2O + NAD+ -> (4Z,7Z,10Z,13Z,16Z,19Z)-docosahexaenoyl-CoA + acetyl-CoA + FADH2 + H+ + NADH  (peroxisome)
   Genes: ((Acaa1a or Acaa1b) and Hsd17b4 and Acox1) or ((Acaa1a or Acaa1b) and Ehhadh and Acox1)

194. Beta Oxidation of Long Chain Fatty Acid, EC 4.2.1.74
   (4Z,7Z,10Z,13Z,16Z,19Z)-docosahexaenoyl-CoA + CoA + H2O + NAD+ -> (5Z,8Z,11Z,14Z,17Z)-eicosapentaenoyl-CoA + acetyl-CoA + H+ + NADH  (peroxisome)
   Genes: ((Acaa1a or Acaa1b) and Hsd17b4 and Acox1) or ((Acaa1a or Acaa1b) and Ehhadh and Acox1)

195. Beta Oxidation of Long Chain Fatty Acid, EC 4.2.1.74
   CoA + FAD + H2O + hexacosanoyl-CoA + NAD+ -> acetyl-CoA + FADH2 + H+ + NADH + tetracosanoyl-CoA  (peroxisome)
   Genes: ((Acaa1a or Acaa1b) and Hsd17b4 and Acox1) or ((Acaa1a or Acaa1b) and Ehhadh and Acox1)

196. Beta Oxidation of Long Chain Fatty Acid, EC 4.2.1.74
   2 CoA + 2 FAD + 2 H2O + 2 NAD+ + tetracosanoyl-CoA -> 2 acetyl-CoA + eicosanoyl-CoA + 2 FADH2 + 2 H+ + 2 NADH  (peroxisome)
   Genes: ((Acaa1a or Acaa1b) and Hsd17b4 and Acox1) or ((Acaa1a or Acaa1b) and Ehhadh and Acox1)

197. Beta Oxidation of Long Chain Fatty Acid, EC 4.2.1.74
   CoA + eicosanoyl-CoA + FAD + H2O + NAD+ -> acetyl-CoA + FADH2 + H+ + NADH + stearoyl-CoA  (peroxisome)
   Genes: ((Acaa1a or Acaa1b) and Hsd17b4 and Acox1) or ((Acaa1a or Acaa1b) and Ehhadh and Acox1)

198. Beta Oxidation of Long Chain Fatty Acid, EC 2.3.1.16
   CoA + FAD + H2O + NAD+ + stearoyl-CoA -> acetyl-CoA + FADH2 + H+ + NADH + palmitoyl-CoA  (peroxisome)
   Genes: ((Acaa1a or Acaa1b) and Hsd17b4 and Acox1) or ((Acaa1a or Acaa1b) and Ehhadh and Acox1)

199. Beta Oxidation of Long Chain Fatty Acid, EC 4.2.1.74
   4 CoA + 4 FAD + 4 H2O + 4 NAD+ + palmitoyl-CoA -> 4 acetyl-CoA + 4 FADH2 + 4 H+ + 4 NADH + octanoyl-CoA  (peroxisome)
   Genes: ((Acaa1a or Acaa1b) and Hsd17b4 and Acox1) or ((Acaa1a or Acaa1b) and Ehhadh and Acox1)

200. palmitoyl-CoA:L-carnitine O-palmitoyltransferase, EC 2.3.1.21
   L-carnitine + palmitoyl-CoA <-> CoA + L-palmitoylcarnitine  (peroxisome)
   Genes: Cpt1a and Cpt2
   Evidence: PMID 1735445, 1988962, 2355017, 6361812, 7892212

201. Fatty Acid Beta Oxidation (C16->C14), Peroxisomal
   CoA + FAD + H2O + NAD+ + palmitoyl-CoA -> acetyl-CoA + FADH2 + H+ + myristoyl-CoA + NADH  (peroxisome)
   Genes: (Acaa1a or Acaa1b) and Ehhadh and Hsd17b4 and Acox1
   Evidence: PMID 11411544, 7876265

202. Fatty Acid Beta Oxidation (C14->C12), Peroxisomal
   CoA + FAD + H2O + myristoyl-CoA + NAD+ -> acetyl-CoA + FADH2 + H+ + lauroyl-CoA + NADH  (peroxisome)
   Genes: (Acaa1a or Acaa1b) and Ehhadh and Hsd17b4 and Acox1
   Evidence: PMID 11411544

203. Fatty Acid Beta Oxidation (C12->C10), Peroxisomal
   CoA + FAD + H2O + lauroyl-CoA + NAD+ -> acetyl-CoA + decanoyl-CoA + FADH2 + H+ + NADH  (peroxisome)
   Genes: (Acaa1a or Acaa1b) and Ehhadh and Hsd17b4 and Acox1
   Evidence: PMID 11411544

204. Fatty Acid Beta Oxidation (C10->C8), Peroxisomal
   CoA + decanoyl-CoA + FAD + H2O + NAD+ -> acetyl-CoA + FADH2 + H+ + NADH + octanoyl-CoA  (peroxisome)
   Genes: (Acaa1a or Acaa1b) and Ehhadh and Hsd17b4 and Acox1
   Evidence: PMID 11411544

205. Fatty Acid Beta Oxidation (C24->C22), Peroxisomal
   CoA + FAD + H2O + NAD+ + tetracosanoyl-CoA -> acetyl-CoA + docosanoyl-CoA + FADH2 + H+ + NADH  (peroxisome)
   Genes: (Acaa1a or Acaa1b) and Ehhadh and Hsd17b4 and Acox1
   Evidence: PMID 2117919

206. Fatty Acid Beta Oxidation (C22->C20), Peroxisomal
   CoA + docosanoyl-CoA + FAD + H2O + NAD+ -> acetyl-CoA + eicosanoyl-CoA + FADH2 + H+ + NADH  (peroxisome)
   Genes: (Acaa1a or Acaa1b) and Ehhadh and Hsd17b4 and Acox1
   Evidence: PMID 11124748

207. Transport into the Mitochondria (Carnitine)
   hexacosanoylcarnitine [cytosol] <-> hexacosanoylcarnitine [mitochondria]
   Genes: Slc25a20

208. Heptadecanoate Transport into the Mitochondria, EC 1.1.1.88
   heptadecanoylcarnitine [cytosol] <-> heptadecanoylcarnitine [mitochondria]
   Genes: Slc25a20
   Evidence: PMID 14598172

209. Lecithin-Cholesterol Acyltransferase, EC 2.3.1.43
   cholesterol + PC-LD pool -> 2-lysolecithin pool + cholesterol-ester pool  (extracellular)
   Genes: Lcat
   Evidence: PMID 11435418, 11966470

210. Transport into the Mitochondria (Carnitine)
   tetracosanoylcarnitine [cytosol] <-> tetracosanoylcarnitine [mitochondria]
   Genes: Slc25a20

211. Transport into the Mitochondria (Carnitine), EC 4.4.1.5
   (6Z,9Z)-octadecadienoylcarnitine [cytosol] <-> (6Z,9Z)-octadecadienoylcarnitine [mitochondria]
   Genes: Slc25a20

212. Transport into the Mitochondria (Carnitine)
   linoleic-carnitine [cytosol] <-> linoleic-carnitine [mitochondria]
   Genes: Slc25a20

213. Transport into the Mitochondria (Carnitine)
   gamma-linolenoylcarnitine [cytosol] <-> gamma-linolenoylcarnitine [mitochondria]
   Genes: Slc25a20

214. malonyl-CoA-acp transacylase, mitochondrial, EC 2.3.1.39
   [ACP] + malonyl-CoA <-> CoA + malonyl-[ACP]  (mitochondria)
   Genes: Mcat
   Evidence: PMID 12882974

215. Transport into the Mitochondria (Carnitine), EC 1.14.13.39
   (15Z)-tetracosenoylcarnitine [cytosol] <-> (15Z)-tetracosenoylcarnitine [mitochondria]
   Genes: Slc25a20

216. Transport into the Cytosol from Peroxisome (Carnitine)
   O-propanoylcarnitine [peroxisome] -> O-propanoylcarnitine [cytosol]
   Evidence: PMID 7654220

217. Transport into the Mitochondria from Cytosol (Carnitine)
   O-propanoylcarnitine [cytosol] <-> O-propanoylcarnitine [mitochondria]
   Genes: Slc25a20
   Evidence: PMID 7654220

218. Pentadecanoate Transport into the Mitochondria, EC 4.2.1.17
   pentadecanoylcarnitine [cytosol] <-> pentadecanoylcarnitine [mitochondria]
   Genes: Slc25a20
   Evidence: PMID 14598172

219. peroxisomal acyl-CoA thioesterase, EC 3.1.2.2
   H2O + (3R)-phytanoyl-CoA -> CoA + H+ + (3R)-phytanic acid  (peroxisome)
   Genes: Acot2
   Evidence: PMID 10944470

220. Transport into the Mitochondria (Carnitine), EC 2.4.3.7
   (6Z,9Z,12Z,15Z)-octadecatetraenoylcarnitine [cytosol] <-> (6Z,9Z,12Z,15Z)-octadecatetraenoylcarnitine [mitochondria]
   Genes: Slc25a20

221. Transport into the Mitochondria (Carnitine)
   (9Z,12Z,15Z,18Z,21Z)-tetracosapentaenoylcarnitine [cytosol] <-> (9Z,12Z,15Z,18Z,21Z)-tetracosapentaenoylcarnitine [mitochondria]
   Genes: Slc25a20

222. Transport into the Mitochondria (Carnitine), EC 3.6.1.15
   (6Z,9Z,12Z,15Z,18Z)-tetracosapentaenoylcarnitine [cytosol] <-> (6Z,9Z,12Z,15Z,18Z)-tetracosapentaenoylcarnitine [mitochondria]
   Genes: Slc25a20

223. Transport into the Mitochondria (Carnitine)
   (9Z,12Z,15Z,18Z)-tetracosatetraenoylcarnitine [cytosol] <-> (9Z,12Z,15Z,18Z)-tetracosatetraenoylcarnitine [mitochondria]
   Genes: Slc25a20

224. Transport into the Mitochondria (Carnitine), EC 1.11.1.7
   (5Z,8Z,11Z,14Z,17Z)-eicosapentaenoylcarnitine [cytosol] <-> (5Z,8Z,11Z,14Z,17Z)-eicosapentaenoylcarnitine [mitochondria]
   Genes: Slc25a20

225. Transport into the Mitochondria (Carnitine), EC 2.7.1.28
   tetradecenoylcarnitine(5) [cytosol] <-> tetradecenoylcarnitine(5) [mitochondria]
   Genes: Slc25a20

226. Long-Chain-Fatty-Acid-Coa Ligase, EC 6.2.1.3
   ATP + CoA + palmitolate -> (2E)-hexadecenoyl-CoA + AMP + PPi  (endoplasmic reticulum)
   Genes: Acsl4 or Acsl3 or Acsbg2 or Slc27a2 or Acsl1 or Acsl6 or Acsl5
   Evidence: PMID 8584017

227. Long-Chain-Fatty-Acid-Coa Ligase, EC 6.2.1.3
   ATP + CoA + 8 H+ + stearidonic acid -> AMP + PPi + stearoyl-CoA  (endoplasmic reticulum)
   Genes: Acsl4 or Acsl3 or Acsbg2 or Slc27a2 or Acsl1 or Acsl6 or Acsl5
   Evidence: PMID 8584017

228. Long-Chain-Fatty-Acid-Coa Ligase, EC 6.2.1.3
   ATP + CoA + linolenate -> AMP + gamma-linolenoyl-CoA + PPi  (endoplasmic reticulum)
   Genes: Acsl4 or Acsl3 or Acsbg2 or Slc27a2 or Acsl1 or Acsl6 or Acsl5
   Evidence: PMID 8584017

229. microsomal epoxide hydrolase (gamma-linolenoyl-CoA), EC 3.3.2.9
   gamma-linolenoyl-CoA + H+ + malonyl-CoA -> 3-oxo-dihomo-gamma-linolenoyl-CoA + CO2 + CoA  (endoplasmic reticulum)
   Genes: Elovl5 or Elovl1 or Elovl6 or Elovl2
   Evidence: PMID 10970790

230. long-chain-acyl-CoA dehydrogenase, EC 2.3.1.86
   3-oxooleoyl-CoA + CoA -> acetyl-CoA + palmitoleoyl-CoA  (mitochondria)
   Genes: Hadhb or Acaa2

231. 3-hydroxyacyl-CoA dehydrogenase, EC 1.1.1.35
   (3S)-3-hydroxylinoleoyl-CoA + NAD+ <-> 3-oxolinoleoyl-CoA + H+ + NADH  (cytosol)
   Evidence: PMID 7846063

232. long-chain-fatty-acid-CoA ligase, EC 6.2.1.3
   ATP + CoA + linoleate -> AMP + linoleoyl-CoA + PPi  (mitochondria)
   Genes: Acsl4 or Acsl3 or Acsl1 or Acsl6 or Acsl5
   Evidence: PMID 10479480, 10675551, 11707336, 9784915

233. Beta Oxidation of Fatty Acid, EC 4.2.1.74
   5 CoA + 3 FAD + 5 H2O + linoleoyl-CoA + 5 NAD+ -> 5 acetyl-CoA + 3 FADH2 + 5 H+ + 5 NADH + octanoyl-CoA  (mitochondria)
   Genes: Acadm or Acads

234. Fatty Acid Beta Oxidation (C18:2->C18:2Oh), Mitochondrial
   FAD + H2O + linoleoyl-CoA -> FADH2 + 3-hydroxyoctadecadienoyl-CoA  (mitochondria)
   Genes: Acadvl and Hadha
   Evidence: PMID 9510849

235. Transport of 3-hydroxyoctadecadienoyl-CoA from Mitochondria into Cytosol
   3-hydroxyoctadecadienoyl-CoA [mitochondria] <-> 3-hydroxyoctadecadienoyl-CoA [cytosol]
   Genes: Dbi
   Evidence: PMID 20511713, 11859412, 16908521, 8001684

236. long-chain-fatty-acid-CoA ligase, EC 6.2.1.3
   ATP + CoA + linoleate -> AMP + linoleoyl-CoA + PPi  (peroxisome)
   Genes: Acsl4 or Acsl3 or Slc27a2 or Acsl1 or Acsl6 or Acsl5
   Evidence: PMID 10479480, 10675551, 11707336, 9784915

237. palmitoyl-CoA:L-carnitine O-palmitoyltransferase, EC 2.3.1.21
   L-carnitine + linoleoyl-CoA -> CoA + linoleic-carnitine  (peroxisome)
   Genes: Cpt1a and Cpt2
   Evidence: PMID 1735445, 1988962, 2355017, 6361812, 7892212

238. 3-hydroxyacyl-CoA dehydrogenase, EC 1.1.1.35
   (3S)-3-hydroxy-cis,cis-palmito-7,10-dienoyl-CoA + NAD+ <-> 3-oxo-cis,cis-7,10-hexadecadienoyl-CoA + H+ + NADH  (cytosol)
   Evidence: PMID 10407780, 7775433

239. 3-hydroxyacyl-CoA dehydrogenase, EC 1.1.1.35
   3(S)-hydroxy-(5Z,8Z)-tetradecadienoyl-CoA + NAD+ <-> 3-oxo-cis,cis-5,8-tetradecadienoyl-CoA + H+ + NADH  (cytosol)
   Evidence: PMID 11451959

240. 3-hydroxyacyl-CoA dehydrogenase, EC 1.1.1.35
   (3S)-3-hydroxydodec-cis-6-enoyl-CoA + NAD+ <-> 3-oxolaur-6-cis-enoyl-CoA + H+ + NADH  (cytosol)
   Evidence: PMID 11451959

241. 3-hydroxyacyl-CoA dehydrogenase, EC 1.1.1.35
   (S)-3-hydroxypalmitoleoyl-CoA + NAD+ <-> 3-oxopalmitoleoyl-CoA + H+ + NADH  (cytosol)
   Evidence: PMID 11427448, 7923814, 8319713, 9920399

242. 3-hydroxyacyl-CoA dehydrogenase, EC 1.1.1.35
   cis-(3S)-hydroxytetradec-7-enoyl-CoA + NAD+ <-> 3-oxomyrist-7-enoyl-CoA + H+ + NADH  (cytosol)
   Evidence: PMID 11427448, 7923814, 8319713, 9920399

243. 3-hydroxyacyl-CoA dehydrogenase, EC 1.1.1.35
   NAD+ + 3(S)-3-hydroxydodecen-(5Z)-oyl-CoA <-> H+ + NADH + 3-oxolaur-cis-5-enoyl-CoA  (cytosol)
   Evidence: PMID 11427448

244. long-chain-fatty-acid-CoA ligase, EC 6.2.1.3
   ATP + CoA + palmitolate -> AMP + palmitoleoyl-CoA + PPi  (mitochondria)
   Genes: Acsl4 or Acsl3 or Acsl1 or Acsl6 or Acsl5
   Evidence: PMID 10479480, 9784915

245. long-chain-fatty-acid-CoA ligase, EC 6.2.1.3
   ATP + CoA + palmitolate -> AMP + palmitoleoyl-CoA + PPi  (peroxisome)
   Genes: Acsl4 or Acsl3 or Slc27a2 or Acsl1 or Acsl6 or Acsl5
   Evidence: PMID 10479480, 9784915

246. acyl-CoA dehydrogenase long chain (trans,cis-dodeca-2,5-dienoyl-CoA), EC 1.3.8.7, 1.3.8.8, 1.3.8.9
   FADH2 + trans,cis-dodeca-2,5-dienoyl-CoA <-> (5Z)-dodecenoyl-CoA + FAD  (mitochondria)
   Genes: Acadl
   Evidence: PMID 1047780, 11135616, 8973539

247. medium-chain acyl-CoA dehydrogenase (trans,cis-dodeca-2,5-dienoyl-CoA), EC 1.3.8.7, 1.3.8.8, 1.3.8.9
   FADH2 + trans,cis-dodeca-2,5-dienoyl-CoA <-> (5Z)-dodecenoyl-CoA + FAD  (peroxisome)
   Genes: Acox3 or Acox1
   Evidence: PMID 1047780, 11135616, 8973539

248. enoyl-CoA hydratase, EC 4.2.1.17
   H2O + trans,cis-dodeca-2,5-dienoyl-CoA <-> 3(S)-3-hydroxydodecen-(5Z)-oyl-CoA  (mitochondria)
   Genes: Hadha or Echs1 or Hadhb
   Evidence: PMID 10407780, 7923814, 9568246, 9920399

249. 3-hydroxyacyl-CoA dehydrogenase, EC 1.1.1.35
   NAD+ + 3(S)-3-hydroxydodecen-(5Z)-oyl-CoA <-> H+ + NADH + 3-oxolaur-cis-5-enoyl-CoA  (mitochondria)
   Genes: Hadha or Hsd17b10
   Evidence: PMID 11427448

250. enoyl-CoA hydratase, EC 4.2.1.17
   H2O + trans,cis-dodeca-2,5-dienoyl-CoA <-> 3(S)-3-hydroxydodecen-(5Z)-oyl-CoA  (peroxisome)
   Genes: Ehhadh
   Evidence: PMID 10407780, 7923814, 9568246, 9920399

251. 3-hydroxyacyl-CoA dehydrogenase, EC 1.1.1.35
   NAD+ + 3(S)-3-hydroxydodecen-(5Z)-oyl-CoA <-> H+ + NADH + 3-oxolaur-cis-5-enoyl-CoA  (peroxisome)
   Genes: Ehhadh or Hsd17b4
   Evidence: PMID 11427448

252. acyl-CoA oxidase, EC 1.3.3.6
   (5Z,8Z)-tetradecadienoyl-CoA + O2 -> H2O2 + trans-2-cis,cis-5,8-tetradecatrienoyl-CoA  (mitochondria)
   Genes: Acox1
   Evidence: PMID 10407780, 7775433

253. dodecenoyl-CoA isomerase, EC 5.3.3.8
   trans-2-cis,cis-5,8-tetradecatrienoyl-CoA <-> (3E,5Z,8Z)-tetradecatrienoyl-CoA  (mitochondria)
   Genes: Eci1 or Eci2
   Evidence: PMID 10407780, 7775433

254. enoyl-CoA hydratase ((3E,5Z,8Z)-tetradecatrienoyl-CoA), EC 2.3.1.16
   (3E,5Z,8Z)-tetradecatrienoyl-CoA <-> trans-2-cis,cis-4,8-tetradecatrienoyl-CoA  (mitochondria)
   Genes: Ech1
   Evidence: PMID 10407780, 7775433

255. 2,4-dienoyl-CoA reductase (nadph), EC 1.3.1.34
   H+ + NADPH + trans-2-cis,cis-4,8-tetradecatrienoyl-CoA <-> NADP+ + trans-3-cis-8-tetradecadienoyl-CoA  (mitochondria)
   Genes: Decr1
   Evidence: PMID 10407780, 7775433

256. dodecenoyl-CoA isomerase, EC 5.3.3.8
   trans-2-cis-8-tetradecadienoyl-CoA <-> trans-3-cis-8-tetradecadienoyl-CoA  (mitochondria)
   Genes: Eci1 or Eci2
   Evidence: PMID 10407780, 7775433

257. enoyl-CoA hydratase, EC 4.2.1.17
   H2O + trans-2-cis-8-tetradecadienoyl-CoA <-> (3S)-3-hydroxy-cis-8-tetradecenoyl-CoA  (mitochondria)
   Genes: Hadha or Echs1 or Hadhb
   Evidence: PMID 10407780, 7775433

258. 3-hydroxyacyl-CoA dehydrogenase, EC 1.1.1.35
   NAD+ + (3S)-3-hydroxy-cis-8-tetradecenoyl-CoA <-> H+ + NADH + 3-oxo-cis-8-tetradecenoyl-CoA  (mitochondria)
   Genes: Hadha or Hsd17b10
   Evidence: PMID 10407780, 7775433

259. phytanate-CoA ligase, EC 6.2.1.24
   ATP + CoA + (3S)-phytanic acid -> AMP + PPi + 3(S)-phytanoyl-CoA  (cytosol)
   Evidence: PMID 11356164

260. phytanate-CoA ligase, EC 6.2.1.24
   ATP + CoA + (3S)-phytanic acid -> AMP + PPi + 3(S)-phytanoyl-CoA  (peroxisome)
   Genes: Slc27a2
   Evidence: PMID 11356164

261. phytanoyl-CoA dioxygenase, EC 1.14.11.18
   AKG + O2 + 3(S)-phytanoyl-CoA -> CO2 + succinate + 3(S)-2-hydroxyphytanoyl-CoA  (peroxisome)
   Genes: Phyh
   Evidence: PMID 8954107

262. 2-hydroxyacyl-CoA lyase (3(S)-2-hydroxyphytanoyl-CoA), EC 1.2.1.3
   3(S)-2-hydroxyphytanoyl-CoA <-> 2(S)-pristanal + formyl-CoA  (peroxisome)
   Genes: Hacl1
   Evidence: PMID 10468558

263. Long-Chain-Aldehyde Dehydrogenase, EC 1.2.1.48
   2(S)-pristanal + H2O + NAD+ <-> 2 H+ + NADH + (2S)-pristanic acid  (peroxisome)
   Genes: Aldh3a2
   Evidence: PMID 11356164, 9662422

264. long-chain-fatty-acid-CoA ligase, EC 6.2.1.3
   ATP + CoA + (2S)-pristanic acid -> (2S)-pristanoyl-CoA + AMP + PPi  (peroxisome)
   Genes: Slc27a2
   Evidence: PMID 11060359, 11356164

265. Fatty Acid Activation (C15), Peroxisomal
   ATP + CoA + (2S)-pristanic acid -> AMP + PPi + pristanoyl-CoA  (peroxisome)
   Genes: Slc27a2
   Evidence: PMID 11591435, 10198260

266. Peroxisomal Lumped Long Chain Fatty Acid Oxidation, EC 3.1.4.17
   3 CoA + 2 FAD + 3 H2O + 3 NAD+ + pristanoyl-CoA -> acetyl-CoA + 2 FADH2 + 5 H+ + 3 NADH + 2 propanoyl-CoA + 4,8-dimethylnonanoyl-CoA  (peroxisome)
   Genes: (Acaa1a or Acaa1b) and Acox3 and Ehhadh and Hsd17b4
   Evidence: PMID 11591435, 12814641, 15599942, 1679347, 7487879, 8188243

267. Carnitine Dimethyl Nonanoyl Transferase, Revsible, Peroxisomal, EC 2.3.1.7
   L-carnitine + 4,8-dimethylnonanoyl-CoA <-> 4,8-dimethylnonanoylcarnitine + CoA  (peroxisome)
   Genes: Crot or Crat
   Evidence: PMID 15464416, 7829107

268. peroxisomal acyl-CoA thioesterase, EC 3.1.2.2
   H2O + pristanoyl-CoA -> CoA + H+ + (2S)-pristanic acid  (peroxisome)
   Genes: Acot2
   Evidence: PMID 10944470

269. Fatty Acid Beta Oxidation (C15Br->C13Br), Peroxisomal
   CoA + FAD + H2O + NAD+ + pristanoyl-CoA -> 4,8,12-trimethyltridecanoyl-CoA + FADH2 + H+ + NADH + propanoyl-CoA  (peroxisome)
   Genes: (Acaa1a or Acaa1b) and Acox3 and Ehhadh and Hsd17b4
   Evidence: PMID 11591435

270. Fatty Acid Beta Oxidation (C13Br->C11Br), Peroxisomal
   4,8,12-trimethyltridecanoyl-CoA + CoA + FAD + H2O + NAD+ -> acetyl-CoA + FADH2 + H+ + NADH + 2,6,10-trimethyl undecanoyl-CoA  (peroxisome)
   Genes: (Acaa1a or Acaa1b) and Acox3 and Ehhadh and Hsd17b4
   Evidence: PMID 11591435

271. Fatty Acid Beta Oxidation (C11Br->C9Br), Peroxisomal
   CoA + FAD + H2O + NAD+ + 2,6,10-trimethyl undecanoyl-CoA -> FADH2 + H+ + NADH + propanoyl-CoA + 4,8-dimethylnonanoyl-CoA  (peroxisome)
   Genes: (Acaa1a or Acaa1b) and Acox3 and Ehhadh and Hsd17b4
   Evidence: PMID 11591435

272. leukotriene-B4 20-monooxygenase ((2R)-pristanic acid), EC 1.14.14.94
   (2R)-pristanic acid + ATP + CoA -> (2R)-pristanoyl-CoA + AMP + PPi  (cytosol)
   Evidence: PMID 11356164

273. ELOVL fatty acid elongase (trans-2-cis,cis,cis-8,11,14-eicosatetraenoyl-CoA), EC 3.3.2.9
   H+ + NADPH + trans-2-cis,cis,cis-8,11,14-eicosatetraenoyl-CoA <-> dihomo-gamma-linolenoyl-CoA + NADP+  (endoplasmic reticulum)
   Genes: Elovl1
   Evidence: PMID 10970790

274. ELOVL fatty acid elongase (dihomo-gamma-linolenoyl-CoA), EC 2.3.1.199
   dihomo-gamma-linolenoyl-CoA + H+ + malonyl-CoA -> 3-oxo-docosa-cis,cis,cis-10,13,16-trienoyl-CoA + CO2 + CoA  (endoplasmic reticulum)
   Genes: Elovl5 or Elovl1 or Elovl6 or Elovl2
   Evidence: PMID 10970790

275. ELOVL fatty acid elongase (3-oxo-docosa-cis,cis,cis-10,13,16-trienoyl-CoA), EC 6.2.1.3
   3-oxo-docosa-cis,cis,cis-10,13,16-trienoyl-CoA + H+ + NADPH <-> 3(S)-hydroxy-10,13,16-all-cis-docosatrienoyl-CoA + NADP+  (endoplasmic reticulum)
   Genes: Elovl1
   Evidence: PMID 10970790

276. ELOVL fatty acid elongase (3(S)-hydroxy-10,13,16-all-cis-docosatrienoyl-CoA), EC 1.3.1.70
   3(S)-hydroxy-10,13,16-all-cis-docosatrienoyl-CoA <-> H2O + trans,cis,cis,cis-2,10,13,16-docosatetraenoyl-CoA  (endoplasmic reticulum)
   Genes: Elovl1
   Evidence: PMID 10970790

277. ELOVL fatty acid elongase (trans,cis,cis,cis-2,10,13,16-docosatetraenoyl-CoA), EC 2.3.1.16
   H+ + NADPH + trans,cis,cis,cis-2,10,13,16-docosatetraenoyl-CoA <-> 10,13,16-docosatrienoyl-CoA + NADP+  (endoplasmic reticulum)
   Genes: Elovl1
   Evidence: PMID 10970790

278. microsomal epoxide hydrolase ((6Z,9Z,12Z,15Z)-octadecatetraenoyl-CoA), EC 3.3.2.9
   (6Z,9Z,12Z,15Z)-octadecatetraenoyl-CoA + H+ + malonyl-CoA -> 3-keto-eicosa-8,11,14,17-all-cis-tetraenoyl-CoA + CO2 + CoA  (endoplasmic reticulum)
   Genes: Elovl5 or Elovl1 or Elovl6 or Elovl2
   Evidence: PMID 10970790

279. ELOVL fatty acid elongase (3-keto-eicosa-8,11,14,17-all-cis-tetraenoyl-CoA), EC 3.1.3.59
   3-keto-eicosa-8,11,14,17-all-cis-tetraenoyl-CoA + H+ + NADPH <-> 3(S)-hydroxy-all-cis-8,11,14,17-eicosatetraenoyl-CoA + NADP+  (endoplasmic reticulum)
   Genes: Elovl1
   Evidence: PMID 10970790

280. ELOVL fatty acid elongase (3(S)-hydroxy-all-cis-8,11,14,17-eicosatetraenoyl-CoA), EC 2.3.1.199
   3(S)-hydroxy-all-cis-8,11,14,17-eicosatetraenoyl-CoA <-> eicosa-(2E,8Z,11Z,14Z,17Z)-pentaenoyl-CoA + H2O  (endoplasmic reticulum)
   Genes: Elovl1
   Evidence: PMID 10970790

281. ELOVL fatty acid elongase (eicosa-(2E,8Z,11Z,14Z,17Z)-pentaenoyl-CoA), EC 2.3.1.199
   eicosa-(2E,8Z,11Z,14Z,17Z)-pentaenoyl-CoA + H+ + NADPH <-> (8Z,11Z,14Z,17Z)-eicosatetraenoyl-CoA + NADP+  (endoplasmic reticulum)
   Genes: Elovl1
   Evidence: PMID 10970790

282. ELOVL fatty acid elongase ((8Z,11Z,14Z,17Z)-eicosatetraenoyl-CoA), EC 2.3.1.199
   (8Z,11Z,14Z,17Z)-eicosatetraenoyl-CoA + H+ + malonyl-CoA -> 3-oxo-docosa-10,13,16,19-all-cis-tetraenoyl-CoA + CO2 + CoA  (endoplasmic reticulum)
   Genes: Elovl5 or Elovl1 or Elovl6 or Elovl2
   Evidence: PMID 10970790

283. ELOVL fatty acid elongase (3-oxo-docosa-10,13,16,19-all-cis-tetraenoyl-CoA), EC 6.2.1.3
   3-oxo-docosa-10,13,16,19-all-cis-tetraenoyl-CoA + H+ + NADPH <-> 3(S)-hydroxy-docosa-10,13,16,19-all-cis-tetraenoyl-CoA + NADP+  (endoplasmic reticulum)
   Genes: Elovl1
   Evidence: PMID 10970790

284. ELOVL fatty acid elongase, EC 2.3.1.199
   3(S)-hydroxy-docosa-10,13,16,19-all-cis-tetraenoyl-CoA <-> H2O + trans,cis,cis,cis,cis-2,10,13,16,19-docosapentaenoyl-CoA  (endoplasmic reticulum)
   Genes: Elovl1
   Evidence: PMID 10970790

285. ELOVL fatty acid elongase, EC 1.1.1.35
   H+ + NADPH + trans,cis,cis,cis,cis-2,10,13,16,19-docosapentaenoyl-CoA <-> 10,13,16,19-docosatetraenoyl-CoA + NADP+  (endoplasmic reticulum)
   Genes: Elovl1
   Evidence: PMID 10970790

286. ELOVL fatty acid elongase (10,13,16,19-docosatetraenoyl-CoA), EC 2.3.1.199
   10,13,16,19-docosatetraenoyl-CoA + H+ + malonyl-CoA -> 3-oxo-tetracosa-12,15,18,21-all-cis-tetraenoyl-CoA + CO2 + CoA  (endoplasmic reticulum)
   Genes: Elovl5 or Elovl1 or Elovl6 or Elovl2
   Evidence: PMID 10970790

287. ELOVL fatty acid elongase (3-oxo-tetracosa-12,15,18,21-all-cis-tetraenoyl-CoA), EC 2.3.1.199
   3-oxo-tetracosa-12,15,18,21-all-cis-tetraenoyl-CoA + H+ + NADPH <-> 3(S)-hydroxy-tetracosa-12,15,18,21-all-cis-tetraenoyl-CoA + NADP+  (endoplasmic reticulum)
   Genes: Elovl1
   Evidence: PMID 10970790

288. ELOVL fatty acid elongase (3-oxo-tetracosa-9,12,15,18-all-cis-tetraenoyl-CoA), EC 6.2.1.3
   3-oxo-tetracosa-9,12,15,18-all-cis-tetraenoyl-CoA + H+ + NADPH <-> 3(S)-hydroxy-tetracosa-12,15,18,21-all-cis-tetraenoyl-CoA + NADP+  (endoplasmic reticulum)
   Genes: Elovl1
   Evidence: PMID 10970790

289. ELOVL fatty acid elongase, EC 2.3.1.199
   3(S)-hydroxy-tetracosa-12,15,18,21-all-cis-tetraenoyl-CoA <-> 2-trans-9,12,15,18-all-cis-tetracosapentaenoyl-CoA + H2O  (endoplasmic reticulum)
   Genes: Elovl1
   Evidence: PMID 10970790

290. ELOVL fatty acid elongase (2-trans-9,12,15,18-all-cis-tetracosapentaenoyl-CoA), EC 2.3.1.199
   2-trans-9,12,15,18-all-cis-tetracosapentaenoyl-CoA + H+ + NADPH <-> (9Z,12Z,15Z,18Z)-tetracosatetraenoyl-CoA + NADP+  (endoplasmic reticulum)
   Genes: Elovl1
   Evidence: PMID 10970790

291. ELOVL fatty acid elongase, EC 2.3.1.199
   3(S)-hydroxy-tetracosa-12,15,18,21-all-cis-tetraenoyl-CoA <-> H2O + trans,cis,cis,cis,cis-2,12,15,18,21-tetracosapentaenoyl-CoA  (endoplasmic reticulum)
   Genes: Elovl1
   Evidence: PMID 10970790

292. ELOVL fatty acid elongase, EC 2.3.1.199
   H+ + NADPH + trans,cis,cis,cis,cis-2,12,15,18,21-tetracosapentaenoyl-CoA <-> 12,15,18,21-tetracosatetraenoyl-CoA + NADP+  (endoplasmic reticulum)
   Genes: Elovl1
   Evidence: PMID 10970790

293. long-chain-aldehyde dehydrogenase ((5Z,8Z,11Z,14Z,17Z)-eicosapentaenoyl-CoA), EC 1.2.1.48
   (5Z,8Z,11Z,14Z,17Z)-eicosapentaenoyl-CoA + H+ + malonyl-CoA -> 3-oxo-docosa-7,10,13,16,19-all-cis-pentaenoyl-CoA + CO2 + CoA  (endoplasmic reticulum)
   Genes: Elovl5 or Elovl1 or Elovl6 or Elovl2
   Evidence: PMID 10970790

294. ELOVL fatty acid elongase (3-oxo-docosa-7,10,13,16,19-all-cis-pentaenoyl-CoA), EC 6.2.1.24
   3-oxo-docosa-7,10,13,16,19-all-cis-pentaenoyl-CoA + H+ + NADPH <-> 3(S)-hydroxy-docosa-7,10,13,16,19-all-cis-pentaenoyl-CoA + NADP+  (endoplasmic reticulum)
   Genes: Elovl1
   Evidence: PMID 10970790

Subsystem: Fatty acid oxidation